Tetrahydrofolate biosynthesis in Synechococcus elongatus PCC 6301

Class: Cofactor biosynthesis. Proteins placed by automatic annotation (unreviewed entries).

Sub-pathway: 2-amino-4-hydroxy-6-hydroxymethyl-7,8-dihydropteridine diphosphate from 7,8-dihydroneopterin triphosphate
Step 3 of 4: dihydroneopterin aldolase (EC 4.1.2.25). Genes: folB (syc1459_c, A0A0H3K353)
  7,8-dihydroneopterin = 6-hydroxymethyl-7,8-dihydropterin + glycolaldehyde [RHEA:10540]
Step 4 of 4: 2-amino-4-hydroxy-6-hydroxymethyldihydropteridine diphosphokinase (EC 2.7.6.3). Genes: folK (syc1827_d, A0A0H3K3V3)
  6-hydroxymethyl-7,8-dihydropterin + ATP = (7,8-dihydropterin-6-yl)methyl diphosphate + AMP + H(+) [RHEA:11412]
